Lipid metabolism > lipid degradation > sphingolipid degradation > glucosylceramidase (GCD)
Triticum turgidum, MapMan bin assignment (PLAZA 5.0)

Identifier: 5.7.5.1
Parent bin: Lipid metabolism > lipid degradation > sphingolipid degradation

Genes assigned to this bin (11):
TRITD5Av1G171290 TRITD1Av1G093680 TRITD1Av1G120570 TRITD4Av1G168130 TRITD7Av1G168830 TRITD1Bv1G098410 TRITD7Bv1G126020 TRITD4Bv1G030880 TRITD3Bv1G183640 TRITD7Av1G169110 TRITD7Bv1G126170
